Organism: Oropetium thomaeum
Source: PlantRegMap
Method: promoter motif matches that lie in conserved elements or pass the FunTFBS conservation filter

Targets with a functional binding site (FunTFBS) (3):
Oropetium_20150105_13045, Oropetium_20150105_13921, Oropetium_20150105_24215

Targets with a motif in a conserved element (18):
Oropetium_20150105_20771, Oropetium_20150105_09082, Oropetium_20150105_07182, Oropetium_20150105_23085, Oropetium_20150105_15663, Oropetium_20150105_01015, Oropetium_20150105_09748, Oropetium_20150105_20772, Oropetium_20150105_26734, Oropetium_20150105_17049, Oropetium_20150105_18729, Oropetium_20150105_13728, Oropetium_20150105_11963, Oropetium_20150105_01016, Oropetium_20150105_05699, Oropetium_20150105_13318, Oropetium_20150105_13319, Oropetium_20150105_23682

Regulon: Oropetium_20150105_21830 targets
